Methylglyoxal degradation in Acetobacter oryzoeni

Class: Secondary metabolite metabolism. Proteins placed by automatic annotation (unreviewed entries).

Sub-pathway: (R)-lactate from methylglyoxal
Step 1 of 2: lactoylglutathione lyase (EC 4.4.1.5). Genes: gloA (EOV40_003080, A0A5B9GGX2)
  (R)-S-lactoylglutathione = methylglyoxal + glutathione [RHEA:19069]
Step 2 of 2: hydroxyacylglutathione hydrolase (EC 3.1.2.6). Genes: gloB (EOV40_003615, A0A5B9GKQ5)
  an S-(2-hydroxyacyl)glutathione + H2O = a 2-hydroxy carboxylate + glutathione + H(+) [RHEA:21864]
